# A0A8I6A3Z6
Organism: Rattus norvegicus (translated from human by orthology)
Evidence: text mining, prediction, high-throughput screens or automatic expansion of pathway diagrams; not curated as such by hand
Identifier: A0A8I6A3Z6

Text-mined or predicted regulation:
Transcription factors without a cited paper, each regulates transcription of A0A8I6A3Z6: A0A8I5ZMQ8, A6IHU9, Egr1, Esr1, Ets1, Fos, Foxa1, Foxp1, Gata2, Mitf, Prdm14, Runx1, Spi1 [PAZAR, DoRothEA confidence D]; A6HB98, Nfe2l1 [ReMap, DoRothEA confidence D]; Gata3 [HOCOMOCO, JASPAR, PAZAR, DoRothEA confidence C]; Tfap2c [HOCOMOCO, PAZAR, DoRothEA confidence C]